IMP biosynthesis via salvage pathway in Hanseniaspora guilliermondii

Class: Purine metabolism. Proteins placed by automatic annotation (unreviewed entries).

Other members. Genes: HGUI_02522 (A0A1L0B1N4)
